Organism: Talaromyces amestolkiae. Proteins placed by automatic annotation (unreviewed entries).

Other members. Genes: BHQ10_000166 (A0A364KKT6)

Pathway: protein lipoylation via exogenous pathway (protein modification) in Talaromyces amestolkiae.
